Organism: Rattus norvegicus

Ligands in cell-cell communication lists:
- Adgrl1 (Adhesion G protein-coupled receptor L1): listed by ConnectomeDB2025; inferred from the human pair; PMID 21724987

Receptor: Tenm2
Protein name: Teneurin-2